16bestgem Saccharina japonica: NAD/NADP-NADH/NADPH cytosolic interconversion (yeast)
Organism: Saccharina japonica
4 reactions and 14 genes.

- D-glucopyranose 6-phosphate + NADP+ -> 6-phospho D-glucono-1,5-lactone + NADPH + H+ in the cytosol. D-Glucose-6-phosphate:NADP+ 1-oxoreductase, encoded by (SJ11913) or (SJ04586) or (SJ10585) or (SJ00062).
- D-threo-isocitrate + NADP+ <-> 2-oxoglutarate + CO2 + NADPH in the cytosol. IDH (ambiguous), encoded by SJ08749.
- NAD+ + ATP -> H+ + NADP+ + ADP in the cytosol. ATP:NAD+ 2'-phosphotransferase, encoded by (SJ22334) or (SJ16336) or (SJ17319) or (SJ01032) or (SJ04579) or (SJ04791) or (SJ03368) or (SJ04262) or (SJ16261).
- NADH + ATP -> H+ + NADPH + ADP in the cytosol. NADH kinase, encoded by (SJ16336) or (SJ17319).